# Lipid metabolism > glycerolipid biosynthesis > phosphatidylethanolamine

Organism: Aquilegia oxysepala
Source: MapMan bin assignment (PLAZA 5.0)

Lipid metabolism > glycerolipid biosynthesis > phosphatidylethanolamine > CDP-ethanolamine pathway (7):
Aqoxy3G00624, Aqoxy4G02735, Aqoxy4G03321, Aqoxy5G02130, Aqoxy6G03066, Aqoxy7G02680, Aqoxy7G03725

Lipid metabolism > glycerolipid biosynthesis > phosphatidylethanolamine > extramitochondrial phosphatidylserine decarboxylation pathway (1):
Aqoxy6G00354

Lipid metabolism > glycerolipid biosynthesis > phosphatidylethanolamine > mitochondrial phosphatidylserine decarboxylation pathway (5):
Aqoxy1G00241, Aqoxy2G00052, Aqoxy5G02645, Aqoxy5G03845, Aqoxy6G00539

Lipid metabolism > glycerolipid biosynthesis > phosphatidylethanolamine > lyso-phosphatidylethanolamine acyltransferase (LPEAT) (2):
Aqoxy6G01030, Aqoxy7G00493

Identifier: 5.2.4
Parent bin: Lipid metabolism > glycerolipid biosynthesis
Child terms with annotated genes: Lipid metabolism > glycerolipid biosynthesis > phosphatidylethanolamine > CDP-ethanolamine pathway (7); Lipid metabolism > glycerolipid biosynthesis > phosphatidylethanolamine > extramitochondrial phosphatidylserine decarboxylation pathway (1); Lipid metabolism > glycerolipid biosynthesis > phosphatidylethanolamine > mitochondrial phosphatidylserine decarboxylation pathway (5); Lipid metabolism > glycerolipid biosynthesis > phosphatidylethanolamine > lyso-phosphatidylethanolamine acyltransferase (LPEAT) (2)
